Root structure development

Organism: Zea mays ver5
Source: Plant Reactome R-ZMY-9640032; GO: root development (GO:0048364)

Inferred computationally, by protein orthology, from the curated rice pathway; names of forms and residue numbers follow that pathway's proteins.

Parent pathway: Vegetative structure development
Sub-pathways:
- Development of root hair
- Primary root development
- Crown root development
- Lateral root development
- Root elongation

Genes (sub-pathways included) (46): Zm00001eb013100, Zm00001eb025100, Zm00001eb031810, Zm00001eb056870, Zm00001eb076600, Zm00001eb095330, Zm00001eb118970, Zm00001eb143210, Zm00001eb144610, Zm00001eb144810, Zm00001eb147480, Zm00001eb148780, Zm00001eb149360, Zm00001eb152940, Zm00001eb153660, Zm00001eb172650, Zm00001eb181260, Zm00001eb181880, Zm00001eb192730, Zm00001eb197630, Zm00001eb242010, Zm00001eb242390, Zm00001eb242400, Zm00001eb243380, Zm00001eb243960, Zm00001eb268180, Zm00001eb270940, Zm00001eb287100, Zm00001eb297300, Zm00001eb303200, Zm00001eb333730, Zm00001eb345270, Zm00001eb354200, Zm00001eb365660, Zm00001eb365680, Zm00001eb365740, Zm00001eb370810, Zm00001eb374270, Zm00001eb374830, Zm00001eb376640, Zm00001eb379210, Zm00001eb397190, Zm00001eb425730, Zm00001eb426560, Zm00001eb428150, Zm00001eb434590